Organism: Kribbella sindirgiensis. Proteins placed by automatic annotation (unreviewed entries).

Other members. Genes: E0H50_07595 (A0A4R0J057)

Pathway: protein glycosylation (protein modification) in Kribbella sindirgiensis.
